MapMan bin: RNA processing > RNA surveillance > mRNA deadenylation-dependent decay > mRNA deadenylation > CCR4-NOT complex > deadenylase component CCR4
Species: Sorghum bicolor
Database: MapMan bin assignment (PLAZA 5.0)
Identifier: 16.4.2.1.2.1
Parent bin: RNA processing > RNA surveillance > mRNA deadenylation-dependent decay > mRNA deadenylation > CCR4-NOT complex

Genes assigned to this bin (2):
- LOC110429948 (carbon catabolite repressor protein 4 homolog 1-like)
- LOC8066931 (carbon catabolite repressor protein 4 homolog 1)
